One subsystem of AGORA2 Enterococcus faecalis ERR1203927, a genome-scale metabolic model of Enterococcus faecalis ERR1203927, version 2.01: 21 reactions and 10 genes.

1. 4-amino-4-deoxychorismate synthase, EC 2.6.1.85
   chorismate + L-glutamine → 4-amino-4-deoxychorismate + L-glutamate  (cytosol)

2. 4-aminobenzoate synthase, EC 4.1.3.38
   4-amino-4-deoxychorismate → 4-Aminobenzoate + H+ + Pyruvate  (cytosol)

3. dihydropteroate synthase, EC 2.5.1.15
   2-Amino-4-hydroxy-6-hydroxymethyl-7,8-dihydropteridine + 4-Aminobenzoate → Dihydropteroate + H2O  (cytosol)
   Genes: ERR1203927.contigs.RAST.CDS.193

4. dihydrofolate synthase, EC 6.3.2.12
   ATP + Dihydropteroate + L-glutamate → ADP + 7,8-Dihydrofolate + H+ + phosphate  (cytosol)
   Genes: ERR1203927.contigs.RAST.CDS.889 and ERR1203927.contigs.RAST.CDS.889

5. dihydrofolate reductase, EC 1.5.1.3
   7,8-Dihydrofolate + NADP+ ⇌ Folate + NADPH  (cytosol)
   Genes: ERR1203927.contigs.RAST.CDS.765

6. Dihydrofolate Reductase, EC 1.5.1.3
   7,8-Dihydrofolate + H+ + NADPH ⇌ NADP+ + 5,6,7,8-Tetrahydrofolate  (cytosol)
   Genes: ERR1203927.contigs.RAST.CDS.765

7. TetrahydrofolateL-glutamate gamma-ligase (ADP-forming), EC 6.3.2.17
   ATP + L-glutamate + 5,6,7,8-Tetrahydrofolate → ADP + H+ + phosphate + Tetrahydrofolyl-[Glu](2)  (cytosol)
   Genes: ERR1203927.contigs.RAST.CDS.889 and ERR1203927.contigs.RAST.CDS.889

8. Formate-Tetrahydrofolate Ligase, EC 6.3.2.17
   ATP + Formate + 5,6,7,8-Tetrahydrofolate → 10-Formyltetrahydrofolate + ADP + phosphate  (cytosol)
   Genes: ERR1203927.contigs.RAST.CDS.1560

9. Folylpolyglutamate Synthetase (10Fthf), EC 6.3.2.17
   10-Formyltetrahydrofolate + ATP + 4 L-glutamate → 10-formyltetrahydrofolate-[Glu](5) + ADP + 3 H2O + H+ + phosphate  (cytosol)
   Genes: ERR1203927.contigs.RAST.CDS.889 and ERR1203927.contigs.RAST.CDS.889

10. Methenyltetrahydrofolate Cyclohydrolase, EC 3.5.4.9
   H2O + 5,10-Methenyltetrahydrofolate ⇌ 10-Formyltetrahydrofolate + H+  (cytosol)
   Genes: ERR1203927.contigs.RAST.CDS.1560 or (ERR1203927.contigs.RAST.CDS.1168 and ERR1203927.contigs.RAST.CDS.1168)

11. dihydropteroate synthase, EC 2.5.1.15
   2-Amino-4-hydroxy-6-hydroxymethyl-7,8-dihydropteridine diphosphate + 4-Aminobenzoate → Dihydropteroate + Diphosphate  (cytosol)
   Genes: ERR1203927.contigs.RAST.CDS.193

12. alkaline phosphatase (Dihydroneopterin), EC 3.1.3.1
   7,8-dihydroneopterin 3-triphosphate(4-) + 3 H2O → Dihydroneopterin + 2 H+ + 3 phosphate  (cytosol)
   Genes: ERR1203927.contigs.RAST.CDS.865

13. dihydroneopterin aldolase, EC 4.1.2.25
   Dihydroneopterin → 2-Amino-4-hydroxy-6-hydroxymethyl-7,8-dihydropteridine + glycolaldehyde  (cytosol)
   Genes: ERR1203927.contigs.RAST.CDS.189

14. 2-amino-4-hydroxy-6-hydroxymethyldihydropteridine diphosphokinase, EC 2.7.6.3
   2-Amino-4-hydroxy-6-hydroxymethyl-7,8-dihydropteridine + ATP → 2-Amino-4-hydroxy-6-hydroxymethyl-7,8-dihydropteridine diphosphate + AMP + H+  (cytosol)
   Genes: ERR1203927.contigs.RAST.CDS.190

15. 5-Formethyltetrahydrofolate Cyclo-Ligase, EC 6.3.3.2
   5-formyltetrahydrofolate(2-) + ATP → ADP + 5,10-Methenyltetrahydrofolate + phosphate  (cytosol)
   Genes: ERR1203927.contigs.RAST.CDS.35

16. Methylenetetrahydrofolate Dehydrogenase (NADP), EC 1.5.1.5
   5,10-Methylenetetrahydrofolate + NADP+ ⇌ 5,10-Methenyltetrahydrofolate + NADPH  (cytosol)
   Genes: ERR1203927.contigs.RAST.CDS.1168 and ERR1203927.contigs.RAST.CDS.1168

17. methylenetetrahydrofolate reductase NADPH2, EC 1.5.1.20
   5-Methyltetrahydrofolate + NADP+ ⇌ 2 H+ + 5,10-Methylenetetrahydrofolate + NADPH  (cytosol)

18. GTP 7, 8-8, 9-Dihydrolase, EC 3.5.4.16
   GTP + H2O → Formamidopyrimidine nucleoside triphosphate  (cytosol)
   Genes: ERR1203927.contigs.RAST.CDS.191

19. Formamidopyrimidine Nucleoside Triphosphate 7, 8-8, 9-Dihydrolase, EC 3.5.4.16
   Formamidopyrimidine nucleoside triphosphate + H2O → 2,5-Diaminopyrimidine nucleoside triphosphate + Formate + H+  (cytosol)
   Genes: ERR1203927.contigs.RAST.CDS.191

20. GTP 7, 8-8, 9-Dihydrolase, EC 3.5.4.16
   2,5-Diaminopyrimidine nucleoside triphosphate → 2,5-Diamino-6-(5-triphosphoryl-3,4-trihydroxy-2-oxopentyl)- amino-4-oxopyrimidine  (cytosol)
   Genes: ERR1203927.contigs.RAST.CDS.191

21. 2-Amino-4-Hydroxy-6- (Erythro-1, 2, 3-Trihydroxypropyl) Dihydropteridine Triphosphate 7, 8-8, 9-Dihydrolase, EC 3.5.4.16
   7,8-dihydroneopterin 3-triphosphate(4-) + H2O → 2,5-Diamino-6-(5-triphosphoryl-3,4-trihydroxy-2-oxopentyl)- amino-4-oxopyrimidine  (cytosol)
   Genes: ERR1203927.contigs.RAST.CDS.191

Subsystem: Folate metabolism